# Various types of N-glycan biosynthesis - Aquarana catesbeiana (American bullfrog)
KEGG pathway acat00513
Organism: Aquarana catesbeiana (American bullfrog) (Eukaryotes > Animals > Amphibians > Anura)
The steps and any description are KEGG's general ones. This genome's genes are matched to them by orthology.
Class: Metabolism > Glycan biosynthesis and metabolism

Reactions:
  (Glc)3 (GlcNAc)2 (Man)9 (PP-Dol)1 + Protein asparagine => Dolichyl diphosphate + (Glc)3 (GlcNAc)2 (Man)9 (Asn)1. Protein asparagine + G00008 <=> Dolichyl diphosphate + G00009 (R05976, EC 2.4.99.18). Catalysed by dolichyl-diphosphooligosaccharide---protein glycosyltransferase subunit 4: OST4 (141139164); dolichyl-diphosphooligosaccharide---protein glycosyltransferase: STT3A (141111347), STT3B (141144516); dolichyl-diphosphooligosaccharide---protein glycosyltransferase subunit 1 (ribophorin I): RPN1 (141102835); dolichyl-diphosphooligosaccharide---protein glycosyltransferase subunit 2 (ribophorin II): RPN2 (141113435); dolichyl-diphosphooligosaccharide---protein glycosyltransferase subunit DAD1/OST2: DAD1 (141145406); dolichyl-diphosphooligosaccharide---protein glycosyltransferase subunit MAGT1/TUSC3: MAGT1 (141108859), TUSC3 (141114519); oligosaccharyltransferase complex subunit OSTC: OSTC (141110694); transmembrane protein 258: TMEM258 (141112148); dolichyl-diphosphooligosaccharide--protein glycosyltransferase subunit KCP2: KRTCAP2 (141117477).
  (GlcNAc)2 (Man)9 (Asn)1 => (GlcNAc)2 (Man)8 (Asn)1. H2O + G00011 <=> D-Mannose + G10694 (R06722, EC 3.2.1.209). Catalysed by endoplasmic reticulum Man9GlcNAc2 1,2-alpha-mannosidase: MAN1B1 (141108369).
  (GlcNAc)2 (Man)8 (Asn)1 => (GlcNAc)2 (Man)5 (Asn)1. G10694 + 3 H2O <=> G00012 + 3 D-Mannose (R12479, EC 3.2.1.113). Catalysed by mannosyl-oligosaccharide alpha-1,2-mannosidase: MAN1C1 (141128259), MAN1A2 (141129478), MAN1A1 (141140238).
  (GlcNAc)2 (Man)5 (Asn)1 => (GlcNAc)3 (Man)5 (Asn)1. UDP-N-acetyl-D-glucosamine + G00012 <=> UDP + G00013 (R05983, EC 2.4.1.101). Catalysed by alpha-1,3-mannosyl-glycoprotein beta-1,2-N-acetylglucosaminyltransferase: MGAT1 (141107442).
  (GlcNAc)3 (Man)5 (Asn)1 => (GlcNAc)3 (Man)3 (Asn)1. G00013 + 2 H2O <=> G00014 + 2 alpha-D-Mannose (R05984, EC 3.2.1.114). Catalysed by alpha-mannosidase II: MAN2A2 (141131352), MAN2A1 (141137640).
  (GlcNAc)3 (Man)3 (Asn)1 => (GlcNAc)4 (Man)3 (Asn)1. UDP-N-acetyl-D-glucosamine + G00014 <=> UDP + G00015 (R05985, EC 2.4.1.143). Catalysed by alpha-1,6-mannosyl-glycoprotein beta-1,2-N-acetylglucosaminyltransferase: MGAT2 (141117389), 141141054.
  (GlcNAc)4 (Man)3 (Asn)1 => Core fucose. GDP-L-fucose + G00015 <=> GDP + Core fucose (R05988, EC 2.4.1.68). Catalysed by glycoprotein 6-alpha-L-fucosyltransferase: FUT8 (141116340).
  Core fucose => (Gal)2 (GlcNAc)4 (LFuc)1 (Man)3 (Asn)1. 2 UDP-D-galactose + Core fucose <=> 2 UDP + G00017 (R05989, EC 2.4.1.38). Catalysed by beta-1,4-galactosyltransferase 1: B4GALT1 (141107782), 141108078, 141108094, 141108133, 141108677; beta-1,4-galactosyltransferase 2: B4GALT2 (141103906); beta-1,4-galactosyltransferase 3: 141110387, 141116389, B4GALT3 (141116818), 141129379.
  (GlcNAc)3 (Man)3 (Asn)1 => (GlcNAc)3 (LFuc)1 (Man)3 (Asn)1. GDP-L-fucose + G00014 <=> GDP + G10770 (R09319, EC 2.4.1.68). Catalysed by glycoprotein 6-alpha-L-fucosyltransferase: FUT8.
  (Gal)1 (GlcNAc)3 (LFuc)1 (Man)3 (Asn)1 => (Gal)1 (GlcNAc)2 (LFuc)1 (Man)3 (Asn)1. G13057 + H2O <=> N-Acetyl-D-glucosamine + G13058 (R09323, EC 3.2.1.52). Catalysed by hexosaminidase: HEXD (141113728), 141148765.
  UDP-N-acetyl-D-glucosamine + N-Acetyl-D-glucosaminyldiphosphodolichol <=> UDP + N,N'-Chitobiosyldiphosphodolichol (R05970, EC 2.4.1.141). Catalysed by beta-1,4-N-acetylglucosaminyltransferase: 141108105, 141108107; beta-1,4-N-acetylglucosaminyltransferase: ALG14 (141103460).
  GDP-D-mannose + N,N'-Chitobiosyldiphosphodolichol <=> GDP + G00003 (R05972, EC 2.4.1.142). Catalysed by beta-1,4-mannosyltransferase: ALG1 (141146618).
  GDP-D-mannose + G00003 <=> GDP + G00004 (R05973, EC 2.4.1.132). Catalysed by alpha-1,3/alpha-1,6-mannosyltransferase: ALG2 (141144707).
  UDP-N-acetyl-D-glucosamine + G00015 <=> UDP + G00020 (R05987, EC 2.4.1.145). Catalysed by alpha-1,3-mannosylglycoprotein beta-1,4-N-acetylglucosaminyltransferase A/B: MGAT4D (141111896), MGAT4A (141127837), MGAT4B (141132518).
  G00005 + GDP-D-mannose <=> G10526 + GDP (R06127, EC 2.4.1.131). Catalysed by alpha-1,2-mannosyltransferase: ALG11 (141127075).
  G10526 + GDP-D-mannose <=> G00006 + GDP (R06128, EC 2.4.1.131). Catalysed by alpha-1,2-mannosyltransferase: ALG11.
  GDP-D-mannose + G00004 <=> GDP + G00005 (R06238, EC 2.4.1.257). Catalysed by alpha-1,3/alpha-1,6-mannosyltransferase: ALG2.
  Dolichyl phosphate D-mannose + G00006 <=> Dolichyl phosphate + G10595 (R06258, EC 2.4.1.258). Catalysed by alpha-1,3-mannosyltransferase: ALG3 (141139948).
  Dolichyl phosphate D-mannose + G10596 <=> Dolichyl phosphate + G10597 (R06260, EC 2.4.1.260). Catalysed by alpha-1,6-mannosyltransferase: ALG12 (141131910).
  Dolichyl phosphate D-mannose + G10597 <=> Dolichyl phosphate + G00007 (R06261, EC 2.4.1.261). Catalysed by alpha-1,2-mannosyltransferase: ALG9 (141110799).

Interactions and regulation (reference wiring, genes placed by orthology):
  MAN1B1 is linked to MAN1C1/MAN1A2/MAN1A1 (relation type not given).
  MAN1C1/MAN1A2/MAN1A1 is linked to MGAT1 (relation type not given).
  MGAT1 is linked to MAN2A2/MAN2A1 (relation type not given).
  MAN2A2/MAN2A1 is linked to MGAT2/141141054 [MGAT2] (relation type not given).

Other genes on the map:
  ST3GAL3 (141103871): CMP-N-acetylneuraminate-beta-1,4-galactoside alpha-2,3-sialyltransferase isoform X1 [K00781; EC 2.4.3.6]
  B4GALNT3 (141132781): beta-1,4-N-acetylgalactosaminyltransferase 3 [K09656; EC 2.4.1.244]
  B4GALNT4 (141112162): beta-1,4-N-acetylgalactosaminyltransferase 4 [K09657; EC 2.4.1.244]
  CHST8 (141112738): carbohydrate 4-sulfotransferase 8 [K09672; EC 2.8.2.-]
  141117592: carbohydrate sulfotransferase 9-like isoform X1 [K09673; EC 2.8.2.-]
  141134725: hexosaminidase [K12373; EC 3.2.1.52]
  141134736: hexosaminidase [K12373; EC 3.2.1.52]
  141111872: alpha-1,3-mannosylglycoprotein beta-1,4-N-acetylglucosaminyltransferase C [K13748; EC 2.4.1.201, 2.4.1.145]
  MGAT4C (141132140): alpha-1,3-mannosyl-glycoprotein 4-beta-N-acetylglucosaminyltransferase C [K13748; EC 2.4.1.201, 2.4.1.145]
